Organism: Amborella trichopoda
Source: MapMan bin assignment (PLAZA 5.0)

Genes assigned to this bin (1):
- ATR1152G085

MapMan bin: Chromatin organisation > post-translational histone modification > histone lysine methylation > JmjC group histone demethylase activities > histone demethylase (PKDM11)
Identifier: 12.3.3.8.7
Parent bin: Chromatin organisation > post-translational histone modification > histone lysine methylation > JmjC group histone demethylase activities
